Formaldehyde assimilation via RuMP pathway in Methylophilus medardicus

Class: One-carbon metabolism. Proteins placed by automatic annotation (unreviewed entries).

Sub-pathway: D-fructose 6-phosphate from D-ribulose 5-phosphate and formaldehyde
Step 1 of 2: 3-hexulose-6-phosphate synthase (EC 4.1.2.43). Genes: hxlA (FIU01_01510, A0A5B8CQ52), hxlA (FIU01_05885, A0A5B8CSC1)
  D-ribulose 5-phosphate + formaldehyde = D-arabino-hex-3-ulose 6-phosphate [RHEA:25201]
